# Protein biosynthesis > ribosome biogenesis > small ribosomal subunit (SSU) > SSU proteome > component RPS18

Organism: Saccharum spontaneum
Source: MapMan bin assignment (PLAZA 5.0)

Genes assigned to this bin (4):
Sspon.02G0042000-2D Sspon.01G0048640-2C Sspon.01G0048640-1B Sspon.02G0042000-1B

Identifier: 17.1.3.1.20
Parent bin: Protein biosynthesis > ribosome biogenesis > small ribosomal subunit (SSU) > SSU proteome
